Predicted complex ATP7A-COG6-PKN1
Organism: Homo sapiens
Complex Portal accession: CPX-24400

Components:
ATP7A (Copper-transporting ATPase 1, UniProt Q04656)
PKN1 (Serine/threonine-protein kinase N1, UniProt Q16512)
COG6 (Conserved oligomeric Golgi complex subunit 6, UniProt Q9Y2V7)

hu.MAP: huMAP3_05092.1
Evidence: machine learning method evidence used in automatic assertion (ECO:0008004)